# Lipoic acid metabolism - Ectothiorhodospiraceae bacterium BW-2
KEGG pathway ebx00785
Organism: Ectothiorhodospiraceae bacterium BW-2 (Prokaryotes > Bacteria > other Gammaproteobacteria > unclassified Ectothiorhodospiraceae)
The steps and any description are KEGG's general ones. This genome's genes are matched to them by orthology.
Only part of this genome's gene assignments is listed here.
Class: Metabolism > Metabolism of cofactors and vitamins

## Glycine cleavage system (module M00621, partly present)
1) Glycine + Lipoylprotein => [Protein]-S8-aminomethyldihydrolipoyllysine + CO2. Reaction R03425.
2) [Protein]-S8-aminomethyldihydrolipoyllysine + Tetrahydrofolate <=> Dihydrolipoylprotein + 5,10-Methylenetetrahydrofolate + Ammonia (R04125, EC 2.1.2.10). Catalysed by glycine cleavage system T protein (aminomethyltransferase): gcvT (D5085_03440).
3) Dihydrolipoylprotein <=> Lipoylprotein. Dihydrolipoylprotein + NAD+ <=> Lipoylprotein + NADH + H+ (R03815, EC 1.8.1.4). Catalysed by dihydrolipoyl dehydrogenase: lpdA (D5085_09890).
4) From the substrate of step 2: Glycine + Tetrahydrofolate => Ammonia + 5,10-Methylenetetrahydrofolate. Glycine + Tetrahydrofolate + NAD+ <=> 5,10-Methylenetetrahydrofolate + Ammonia + CO2 + NADH + H+ (R01221, EC 1.4.1.27). Catalysed by dihydrolipoyl dehydrogenase: lpdA; glycine cleavage system T protein (aminomethyltransferase): gcvT; glycine cleavage system H protein: gcvH (D5085_03435).

## Lipoic acid biosynthesis, plants and bacteria, octanoyl-ACP => dihydrolipoyl-E2/H (module M00881, partly present)
1) Octanoyl-[acp] => [Lipoyl-carrier protein E2]-N6-octanoyl-L-lysine. Reaction R12427.
2) [Lipoyl-carrier protein E2]-N6-octanoyl-L-lysine => Enzyme N6-(dihydrolipoyl)lysine. [Lipoyl-carrier protein E2]-N6-octanoyl-L-lysine + [Fe-S] cluster scaffold protein carrying a [4Fe-4S]2+ cluster + 2 S-Adenosyl-L-methionine + 2 Reduced [2Fe-2S] ferredoxin + 8 H+ <=> Enzyme N6-(dihydrolipoyl)lysine + [Fe-S] cluster scaffold protein + 2 Hydrogen sulfide + 4 Fe2+ + 2 L-Methionine + 2 5'-Deoxyadenosine + 2 Oxidized [2Fe-2S] ferredoxin (R12423, EC 2.8.1.8). Catalysed by lipoyl synthase: lipA (D5085_03445), lipA (D5085_04295).
3) From the substrate of step 1: Octanoyl-[acp] => [Glycine cleavage system H]-N6-octanoyl-L-lysine. Reaction R12428.
4) [Glycine cleavage system H]-N6-octanoyl-L-lysine => Dihydrolipoylprotein. [Glycine cleavage system H]-N6-octanoyl-L-lysine + [Fe-S] cluster scaffold protein carrying a [4Fe-4S]2+ cluster + 2 S-Adenosyl-L-methionine + 2 Reduced [2Fe-2S] ferredoxin + 8 H+ <=> Dihydrolipoylprotein + [Fe-S] cluster scaffold protein + 2 Hydrogen sulfide + 4 Fe2+ + 2 L-Methionine + 2 5'-Deoxyadenosine + 2 Oxidized [2Fe-2S] ferredoxin (R12424, EC 2.8.1.8). Catalysed by lipoyl synthase: lipA.

## Further reactions
- Pyruvate + Thiamin diphosphate => 2-(alpha-Hydroxyethyl)thiamine diphosphate. Pyruvate + Thiamin diphosphate <=> 2-(alpha-Hydroxyethyl)thiamine diphosphate + CO2 (R00014, EC 1.2.4.1). Catalysed by pyruvate dehydrogenase E1 component subunit alpha: pdhA (D5085_16645).
- 2-(alpha-Hydroxyethyl)thiamine diphosphate + Enzyme N6-(lipoyl)lysine <=> [Dihydrolipoyllysine-residue acetyltransferase] S-acetyldihydrolipoyllysine + Thiamin diphosphate (R03270, EC 1.2.4.1). Catalysed by pyruvate dehydrogenase E1 component subunit alpha: pdhA.
- Enzyme N6-(dihydrolipoyl)lysine <=> Enzyme N6-(lipoyl)lysine. Enzyme N6-(dihydrolipoyl)lysine + NAD+ <=> Enzyme N6-(lipoyl)lysine + NADH + H+ (R07618, EC 1.8.1.4). Catalysed by dihydrolipoyl dehydrogenase: lpdA.
- [Dihydrolipoyllysine-residue succinyltransferase] S-glutaryldihydrolipoyllysine => Enzyme N6-(dihydrolipoyl)lysine + Glutaryl-CoA. Glutaryl-CoA + Enzyme N6-(dihydrolipoyl)lysine <=> CoA + [Dihydrolipoyllysine-residue succinyltransferase] S-glutaryldihydrolipoyllysine (R02571, EC 2.3.1.61). Catalysed by 2-oxoglutarate dehydrogenase E2 component (dihydrolipoamide succinyltransferase): odhB (D5085_09885).
- [Dihydrolipoyllysine-residue succinyltransferase] S-succinyldihydrolipoyllysine => Succinyl-CoA + Enzyme N6-(dihydrolipoyl)lysine. Succinyl-CoA + Enzyme N6-(dihydrolipoyl)lysine <=> CoA + [Dihydrolipoyllysine-residue succinyltransferase] S-succinyldihydrolipoyllysine (R02570, EC 2.3.1.61). Catalysed by 2-oxoglutarate dehydrogenase E2 component (dihydrolipoamide succinyltransferase): odhB.
